Flagellar assembly - Sinomicrobium kalidii
KEGG pathway sinh02040
Organism: Sinomicrobium kalidii (Prokaryotes > Bacteria > Bacteroidota > Sinomicrobium)
Derived from the reference map by orthology, which does not show that the pathway is active here.
Only part of this genome's gene assignments is listed here.
Class: Cellular Processes > Cell motility

Genes
rpoN (LS482_06730): RNA polymerase sigma-54 factor [K03092]
